# Protein biosynthesis > ribosome biogenesis > small ribosomal subunit (SSU) > SSU processome > pre-40S ribosomal subunit nuclear assembly > assembly factor (Sof1)

Organism: Cucumis sativus L.
Source: MapMan bin assignment (PLAZA 5.0)

Genes assigned to this bin (1):
- CsaV3_7G003080

Identifier: 17.1.3.2.1.7
Parent bin: Protein biosynthesis > ribosome biogenesis > small ribosomal subunit (SSU) > SSU processome > pre-40S ribosomal subunit nuclear assembly
